Target: Ppp1r10
Organism: Rattus norvegicus (translated from human by orthology)
Evidence: text mining, prediction, high-throughput screens or automatic expansion of pathway diagrams; not curated as such by hand
Identifier: O55000
Protein name: Serine/threonine-protein phosphatase 1 regulatory subunit 10

Text-mined or predicted regulation:
Transcription factors without a cited paper, each regulates transcription of Ppp1r10: A0A8I5ZJF5, A6HJ62, A6JMJ5, Atf2, Cebpd, Etv4, Mynn, Smad5 [ReMap, DoRothEA confidence D]; A6JNT8, Bclaf1, Ep300, Gtf2b, Maff, Mxi1, Myc, Nrf1, Taf1, Taf7, Tal1, Tbp, Yy1 [ENCODE-proximal]; A6KC47 [JASPAR, PAZAR, DoRothEA confidence C]; Ets1 [ENCODE-proximal, PAZAR, DoRothEA confidence D]; Fos, Mitf, Spi1 [PAZAR, DoRothEA confidence D]